# Protein modification > glycosylation > N-linked glycosylation > dolichol-phosphate-linked oligosaccharide precursor assembly > alpha-1,3-glucosyltransferase (ALG6)

Organism: Solanum tuberosum
Source: MapMan bin assignment (PLAZA 5.0)

Genes assigned to this bin (1):
- LOC102604261 (probable dolichyl pyrophosphate Man9GlcNAc2 alpha-1,3-glucosyltransferase)

Identifier: 18.1.1.4.9
Parent bin: Protein modification > glycosylation > N-linked glycosylation > dolichol-phosphate-linked oligosaccharide precursor assembly
